(R)-pantothenate biosynthesis in Croceibacter atlanticus HTCC2559

Class: Cofactor biosynthesis. Proteins placed by automatic annotation (unreviewed entries).

Sub-pathway: (R)-pantoate from 3-methyl-2-oxobutanoate
Step 1 of 2: 3-methyl-2-oxobutanoate hydroxymethyltransferase (EC 2.1.2.11). Genes: panB (CA2559_10683, A3U9K9)
  (6R)-5,10-methylene-5,6,7,8-tetrahydrofolate + 3-methyl-2-oxobutanoate + H2O = 2-dehydropantoate + (6S)-5,6,7,8-tetrahydrofolate [RHEA:11824]

Sub-pathway: beta-alanine from L-aspartate
Step 1 of 1: aspartate 1-decarboxylase (EC 4.1.1.11). Genes: panD (CA2559_01435, A3U559)
  L-aspartate + H(+) = beta-alanine + CO2 [RHEA:19497]

Sub-pathway: (R)-pantothenate from (R)-pantoate and beta-alanine
Step 1 of 1: pantoate--beta-alanine ligase (AMP-forming) (EC 6.3.2.1). Genes: panC (CA2559_01430, A3U558)
  (R)-pantoate + beta-alanine + ATP = (R)-pantothenate + AMP + diphosphate + H(+) [RHEA:10912]
